Molybdopterin biosynthesis in Hydrogenophaga pseudoflava

Class: Cofactor biosynthesis. Proteins placed by automatic annotation (unreviewed entries).

Member: molybdopterin synthase (EC 2.8.1.12). Genes: moaE (HPF_10000, A0A4P6WZ99)
  2 [molybdopterin-synthase sulfur-carrier protein]-C-terminal-Gly-aminoethanethioate + cyclic pyranopterin phosphate + H2O = molybdopterin + 2 [molybdopterin-synthase sulfur-carrier protein]-C-terminal Gly-Gly + 2 H(+) [RHEA:26333]
Member: molybdopterin adenylyltransferase (EC 2.7.7.75). Genes: mog (HPF_18350, A0A4P6X0U7)
  molybdopterin + ATP + H(+) = adenylyl-molybdopterin + diphosphate [RHEA:31331]
Member: molybdopterin molybdotransferase (EC 2.10.1.1). Genes: moeA1 (HPF_09990, A0A4P6WWQ9), moeA2 (HPF_14240, A0A4P6WYN9)
  adenylyl-molybdopterin + molybdate = Mo-molybdopterin + AMP + H(+) [RHEA:35047]
Member: GTP 3',8-cyclase (EC 4.1.99.22). Genes: moaA (HPF_14230, A0A4P6X227)
  GTP + AH2 + S-adenosyl-L-methionine = (8S)-3',8-cyclo-7,8-dihydroguanosine 5'-triphosphate + 5'-deoxyadenosine + L-methionine + A + H(+) [RHEA:49576]
Member: cyclic pyranopterin monophosphate synthase (EC 4.6.1.17). Genes: moaC (HPF_22790, A0A4V1AC80)
  (8S)-3',8-cyclo-7,8-dihydroguanosine 5'-triphosphate = cyclic pyranopterin phosphate + diphosphate [RHEA:49580]
Other members. Genes: moaD (HPF_09995, A0A4P6X0L5)
